Organism: Aedes albopictus. Proteins placed by automatic annotation (unreviewed entries).

Other members. Genes: A0A023ESY6

Pathway: L-kynurenine degradation (amino-acid degradation) in Aedes albopictus.
